Organism: Chenopodium quinoa
Source: MapMan bin assignment (MapMan store resource 546)

Genes assigned to this bin (3):
- aur62005947-ra
- aur62028118-ra
- aur62030652-ra

MapMan bin: Protein biosynthesis > organelle machinery > mitochondrial ribosome biogenesis > mitochondrial tRNA import system > import factor (TRIC)
Identifier: 17.6.1.5.1
Parent bin: Protein biosynthesis > organelle machinery > mitochondrial ribosome biogenesis > mitochondrial tRNA import system
